Peptidoglycan biosynthesis in Mycobacterium riyadhense

Class: Cell wall biogenesis. Proteins placed by automatic annotation (unreviewed entries).

Member: D-alanine--D-alanine ligase (EC 6.3.2.4). Genes: ddl (AWC22_07820, A0A1X2AUI6)
  2 D-alanine + ATP = D-alanyl-D-alanine + ADP + phosphate + H(+) [RHEA:11224]
Member: UDP-N-acetylmuramate dehydrogenase (EC 1.3.1.98). Genes: murB (AWC22_08325, A0A1X2DHC5)
  UDP-N-acetyl-alpha-D-muramate + NADP(+) = UDP-N-acetyl-3-O-(1-carboxyvinyl)-alpha-D-glucosamine + NADPH + H(+) [RHEA:12248]
Member: glutamate racemase (EC 5.1.1.3). Genes: murI (AWC22_01705, A0A1X2C6E8)
  L-glutamate = D-glutamate [RHEA:12813]
Member: UDP-N-acetylmuramoyl-L-alanine--D-glutamate ligase (EC 6.3.2.9). Genes: murD (AWC22_24450, A0A1X2C874)
  UDP-N-acetyl-alpha-D-muramoyl-L-alanine + D-glutamate + ATP = UDP-N-acetyl-alpha-D-muramoyl-L-alanyl-D-glutamate + ADP + phosphate + H(+) [RHEA:16429]
Member: UDP-N-acetylglucosamine 1-carboxyvinyltransferase (EC 2.5.1.7). Genes: murA (AWC22_00620, A0A1X2BIQ9)
  phosphoenolpyruvate + UDP-N-acetyl-alpha-D-glucosamine = UDP-N-acetyl-3-O-(1-carboxyvinyl)-alpha-D-glucosamine + phosphate [RHEA:18681]
Member: UDP-N-acetylmuramate--L-alanine ligase (EC 6.3.2.8). Genes: murC (AWC22_24465, A0A1X2C819)
  UDP-N-acetyl-alpha-D-muramate + L-alanine + ATP = UDP-N-acetyl-alpha-D-muramoyl-L-alanine + ADP + phosphate + H(+) [RHEA:23372]
Member: UDP-N-acetylmuramoyl-L-alanyl-D-glutamate--2,6-diaminopimelate ligase (EC 6.3.2.13). Genes: murE (AWC22_19005, A0A1X2CU74)
  UDP-N-acetyl-alpha-D-muramoyl-L-alanyl-D-glutamate + meso-2,6-diaminopimelate + ATP = UDP-N-acetyl-alpha-D-muramoyl-L-alanyl-gamma-D-glutamyl-meso-2,6-diaminopimelate + ADP + phosphate + H(+) [RHEA:23676]
Member: peptidoglycan glycosyltransferase (EC 2.4.99.28). Genes: AWC22_24455 (A0A1X2C8C8)
  [GlcNAc-(1->4)-Mur2Ac(oyl-L-Ala-gamma-D-Glu-L-Lys-D-Ala-D-Ala)](n)-di-trans,octa-cis-undecaprenyl diphosphate + beta-D-GlcNAc-(1->4)-Mur2Ac(oyl-L-Ala-gamma-D-Glu-L-Lys-D-Ala-D-Ala)-di-trans,octa-cis-undecaprenyl diphosphate = [GlcNAc-(1->4)-Mur2Ac(oyl-L-Ala-gamma-D-Glu-L-Lys-D-Ala-D-Ala)](n+1)-di-trans,octa-cis-undecaprenyl diphosphate + di-trans,octa-cis-undecaprenyl diphosphate + H(+) [RHEA:23708]
Member: UDP-N-acetylmuramoyl-tripeptide--D-alanyl-D-alanine ligase (EC 6.3.2.10). Genes: AWC22_19010 (A0A1X2CU84)
  D-alanyl-D-alanine + UDP-N-acetyl-alpha-D-muramoyl-L-alanyl-gamma-D-glutamyl-meso-2,6-diaminopimelate + ATP = UDP-N-acetyl-alpha-D-muramoyl-L-alanyl-gamma-D-glutamyl-meso-2,6-diaminopimeloyl-D-alanyl-D-alanine + ADP + phosphate + H(+) [RHEA:28374]
Member: phospho-N-acetylmuramoyl-pentapeptide-transferase (EC 2.7.8.13). Genes: mraY (AWC22_24445, A0A1X2C801)
  UDP-N-acetyl-alpha-D-muramoyl-L-alanyl-gamma-D-glutamyl-meso-2,6-diaminopimeloyl-D-alanyl-D-alanine + di-trans,octa-cis-undecaprenyl phosphate = di-trans,octa-cis-undecaprenyl diphospho-N-acetyl-alpha-D-muramoyl-L-alanyl-D-glutamyl-meso-2,6-diaminopimeloyl-D-alanyl-D-alanine + UMP [RHEA:28386]
Member: undecaprenyldiphospho-muramoylpentapeptide beta-N-acetylglucosaminyltransferase (EC 2.4.1.227). Genes: murG (AWC22_24460, A0A1X2C7U1)
  di-trans,octa-cis-undecaprenyl diphospho-N-acetyl-alpha-D-muramoyl-L-alanyl-D-glutamyl-meso-2,6-diaminopimeloyl-D-alanyl-D-alanine + UDP-N-acetyl-alpha-D-glucosamine = di-trans,octa-cis-undecaprenyl diphospho-[N-acetyl-alpha-D-glucosaminyl-(1->4)]-N-acetyl-alpha-D-muramoyl-L-alanyl-D-glutamyl-meso-2,6-diaminopimeloyl-D-alanyl-D-alanine + UDP + H(+) [RHEA:31227]
Member: lipid II isoglutaminyl synthase (glutamine-hydrolyzing) (EC 6.3.5.13); glutaminase (EC 3.5.1.2). Genes: gatD (AWC22_03770, A0A1X2BHH9)
  beta-D-GlcNAc-(1->4)-Mur2Ac(oyl-L-Ala-gamma-D-Glu-L-Lys-D-Ala-D-Ala)-di-trans,octa-cis-undecaprenyl diphosphate + L-glutamine + ATP + H2O = beta-D-GlcNAc-(1->4)-Mur2Ac(oyl-L-Ala-D-isoglutaminyl-L-Lys-D-Ala-D-Ala)-di-trans,octa-cis-undecaprenyl diphosphate + L-glutamate + ADP + phosphate + H(+) [RHEA:57928]
  L-glutamine + H2O = L-glutamate + NH4(+) [RHEA:15889]
Member: lipid II isoglutaminyl synthase (glutamine-hydrolyzing) (EC 6.3.5.13). Genes: murT (AWC22_03775, A0A1X2BHE0)
  beta-D-GlcNAc-(1->4)-Mur2Ac(oyl-L-Ala-gamma-D-Glu-L-Lys-D-Ala-D-Ala)-di-trans,octa-cis-undecaprenyl diphosphate + L-glutamine + ATP + H2O = beta-D-GlcNAc-(1->4)-Mur2Ac(oyl-L-Ala-D-isoglutaminyl-L-Lys-D-Ala-D-Ala)-di-trans,octa-cis-undecaprenyl diphosphate + L-glutamate + ADP + phosphate + H(+) [RHEA:57928]
  beta-D-GlcNAc-(1->4)-Mur2Ac(oyl-L-Ala-gamma-D-Glu-L-Lys-D-Ala-D-Ala)-di-trans,octa-cis-undecaprenyl diphosphate + ATP = beta-D-GlcNAc-(1->4)-Mur2Ac(oyl-L-Ala-gamma-D-O-P-Glu-L-Lys-D-Ala-D-Ala)-di-trans,octa-cis-undecaprenyl diphosphate + ADP [RHEA:59488]
  beta-D-GlcNAc-(1->4)-Mur2Ac(oyl-L-Ala-gamma-D-O-P-Glu-L-Lys-D-Ala-D-Ala)-di-trans,octa-cis-undecaprenyl diphosphate + NH4(+) = beta-D-GlcNAc-(1->4)-Mur2Ac(oyl-L-Ala-D-isoglutaminyl-L-Lys-D-Ala-D-Ala)-di-trans,octa-cis-undecaprenyl diphosphate + phosphate + H(+) [RHEA:57932]
Other members. Genes: AWC22_07410 (A0A1X2AWE7), AWC22_27825 (A0A1X2BUQ7), AWC22_10355 (A0A1X2DFE6), AWC22_10360 (A0A1X2DGK6), AWC22_08330 (A0A1X2DHM6)
